Organism: Anoxybacillus suryakundensis. Proteins placed by automatic annotation (unreviewed entries).

Sub-pathway: L-leucine from 3-methyl-2-oxobutanoate
Step 1 of 4: 2-isopropylmalate synthase (EC 2.3.3.13). Genes: leuA (Ga0061060_10129, A0A0K6GJ24)
  3-methyl-2-oxobutanoate + acetyl-CoA + H2O = (2S)-2-isopropylmalate + CoA + H(+) [RHEA:21524]
Step 2 of 4: 3-isopropylmalate dehydratase (EC 4.2.1.33). Genes: leuC (Ga0061060_10127, A0A0K6GJ98), leuD (Ga0061060_10126, A0A0K6GJP1)
  (2R,3S)-3-isopropylmalate = (2S)-2-isopropylmalate [RHEA:32287]
Step 3 of 4: 3-isopropylmalate dehydrogenase (EC 1.1.1.85). Genes: leuB (Ga0061060_10128, A0A0K6GJH5)
  (2R,3S)-3-isopropylmalate + NAD(+) = 4-methyl-2-oxopentanoate + CO2 + NADH [RHEA:32271]
Step 4 of 4: branched-chain-amino-acid transaminase (EC 2.6.1.42). Genes: ilvE (Ga0061060_10134, A0A0K6GJH9)
  L-isoleucine + 2-oxoglutarate = (S)-3-methyl-2-oxopentanoate + L-glutamate [RHEA:24801]
  L-leucine + 2-oxoglutarate = 4-methyl-2-oxopentanoate + L-glutamate [RHEA:18321]
  L-valine + 2-oxoglutarate = 3-methyl-2-oxobutanoate + L-glutamate [RHEA:24813]

Pathway: L-leucine biosynthesis (amino-acid biosynthesis) in Anoxybacillus suryakundensis.
